Amino acid catabolism

Organism: Capsella rubella
Source: Plant Reactome R-CRU-5655124; GO: amino acid catabolic process (GO:0009063)

Inferred computationally, by protein orthology, from the curated rice pathway; names of forms and residue numbers follow that pathway's proteins.

Part of: Amino acid metabolism
Sub-pathways:
- Asparagine degradation I
- Glutamate degradation
- Lysine degradation I
- Lysine degradation II
- Phenylalanine degradation III
- Threonine degradation
- tyrosine degradation I
- Proline degradation
- Valine degradation
- Cysteine degradation

Participating genes (sub-pathways included) (64): Carubv10000753m, Carubv10000781m, Carubv10000875m, Carubv10001120m, Carubv10001243m, Carubv10003195m, Carubv10003893m, Carubv10004036m, Carubv10004037m, Carubv10004406m, Carubv10004722m, Carubv10004830m, Carubv10005158m, Carubv10005472m, Carubv10005686m, Carubv10006605m, Carubv10008452m, Carubv10008490m, Carubv10008816m, Carubv10008892m, Carubv10009022m, Carubv10009131m, Carubv10009247m, Carubv10009404m, Carubv10009447m, Carubv10009502m, Carubv10009546m, Carubv10009556m, Carubv10009819m, Carubv10010101m, Carubv10010964m, Carubv10013496m, Carubv10014068m, Carubv10014572m, Carubv10015160m, Carubv10015543m, Carubv10016165m, Carubv10016624m, Carubv10016983m, Carubv10017074m, Carubv10017075m, Carubv10017227m, Carubv10017502m, Carubv10019574m, Carubv10020115m, Carubv10020135m, Carubv10020460m, Carubv10020473m, Carubv10020544m, Carubv10021353m, Carubv10023120m, Carubv10023567m, Carubv10024694m, Carubv10024830m, Carubv10025239m, Carubv10025256m, Carubv10025801m, Carubv10026329m, Carubv10026364m, Carubv10026372m, Carubv10026497m, Carubv10027657m, Carubv10027724m, Carubv10027960m